# Pentose and glucuronate interconversions - Aedes albopictus (Asian tiger mosquito)
KEGG pathway aalb00040
Organism: Aedes albopictus (Asian tiger mosquito) (Eukaryotes > Animals > Insects > Diptera)
Projected from a reference pathway through KEGG orthologs, so not all of it need apply to this organism.
Class: Metabolism > Carbohydrate metabolism

## Glucuronate pathway (uronate pathway) (module M00014, complete in this genome)
1. UDP-glucose <=> UDP-glucuronate. UDP-glucose + H2O + 2 NAD+ <=> UDP-glucuronate + 2 NADH + 2 H+ (R00286, EC 1.1.1.22). Catalysed by UDPglucose 6-dehydrogenase: 109403046, sgl (109404271), 115270342, 115270343.
2. UDP-glucuronate <=> beta-D-Glucuronoside. UDP-glucuronate + ROH <=> UDP + beta-D-Glucuronoside (R01383, EC 2.4.1.17). Catalysed by glucuronosyltransferase: 109397292, 109398287, 109398841, 109410283, 109410284, 109410290, 109417021, 109422421, 109423216, 109424170, 109426253, 109426255, 109426259, 109426260, 109426261, 109428084, 109429036, 109429037, 109429175, 109429550, 109429787, 109429923, 109430774, 109430808, 109622501, 115254532, 115254533, 115255070, 115255075, 115255433, 115266639, 115266666, 115267827, 115269590.
3. beta-D-Glucuronoside => D-Glucuronate. H2O + beta-D-Glucuronoside <=> D-Glucuronate + Alcohol (R01478, EC 3.2.1.31). Catalysed by beta-glucuronidase: 109401664.
4. D-Glucuronate <=> L-Gulonate. L-Gulonate + NADP+ <=> D-Glucuronate + NADPH + H+ (R01481, EC 1.1.1.2). Catalysed by alcohol dehydrogenase (NADP+): 109400071, 109621624.
5. L-Gulonate <=> 3-Dehydro-L-gulonate. L-Gulonate + NAD+ <=> 3-Dehydro-L-gulonate + NADH + H+ (R02640, EC 1.1.1.45). Catalysed by L-gulonate 3-dehydrogenase: Had1 (109399229).
6. 3-Dehydro-L-gulonate <=> L-Xylulose. 3-Dehydro-L-gulonate <=> L-Xylulose + CO2 (R01905, EC 4.1.1.34). Catalysed by dehydro-L-gulonate decarboxylase: 109398068, 109399440.
7. L-Xylulose <=> Xylitol. Xylitol + NADP+ <=> L-Xylulose + NADPH + H+ (R01904, EC 1.1.1.10). Catalysed by L-xylulose reductase: 109405876, 109407202.
8. Xylitol <=> D-Xylulose. Xylitol + NAD+ <=> D-Xylulose + NADH + H+ (R01896, EC 1.1.1.14). Catalysed by L-iditol 2-dehydrogenase: 109415971, 109415972, 109415973, 109415974, 115264009.
9. D-Xylulose <=> D-Xylulose 5-phosphate. ATP + D-Xylulose <=> ADP + D-Xylulose 5-phosphate (R01639, EC 2.7.1.17). Catalysed by xylulokinase: 109428505, 109430086.

## Further reactions
* D-Glucose 1-phosphate => UDP-glucose. UTP + D-Glucose 1-phosphate <=> Diphosphate + UDP-glucose (R00289, EC 2.7.7.9). Catalysed by UTP--glucose-1-phosphate uridylyltransferase: UGP (109406142).
* Xylitol <=> D-Xylose. Xylitol + NADP+ <=> D-Xylose + NADPH + H+ (R01431, EC 1.1.1.21). Catalysed by aldehyde reductase: 109407627, 109407628, 109407629, 109407632, 109409173, 109421056, 109425949, 109425952, 109425953, 109425955, 115256950, 115256951, 115256953.
* D-Xylose => D-Xylonolactone. D-Xylose + NADP+ <=> D-Xylonolactone + NADPH + H+ (R01430, EC 1.1.1.179). Catalysed by dihydrodiol dehydrogenase / D-xylose 1-dehydrogenase (NADP): 109398262, 109419782, 109420591, 115255013.
* D-Ribulose 5-phosphate <=> D-Xylulose 5-phosphate (R01529, EC 5.1.3.1). Catalysed by ribulose-phosphate 3-epimerase: Rpe (109417788), 115265257.
* D-Ribulose <=> D-Ribulose 5-phosphate. ATP + D-Ribulose <=> ADP + D-Ribulose 5-phosphate (R01526, EC 2.7.1.47). Catalysed by D-ribulokinase: 109403233.
* L-Arabitol <=> L-Arabinose. L-Arabitol + NAD+ <=> L-Arabinose + NADH + H+ (R01758, EC 1.1.1.21). Catalysed by aldehyde reductase: 109407627, 109407628, 109407629, 109407632, 109409173, 109421056, 109425949, 109425952, 109425953, 109425955, 115256950, 115256951, 115256953.
* L-Arabitol <=> L-Arabinose. L-Arabitol + NADP+ <=> L-Arabinose + NADPH + H+ (R01759, EC 1.1.1.21). Catalysed by aldehyde reductase: 109407627, 109407628, 109407629, 109407632, 109409173, 109421056, 109425949, 109425952, 109425953, 109425955, 115256950, 115256951, 115256953.

## Modules complete in this genome
* Glucuronate pathway (uronate pathway) (M00014)
